Pathway: Fructose and mannose metabolism - Zootermopsis nevadensis (dampwood termite)
KEGG pathway zne00051
Organism: Zootermopsis nevadensis (dampwood termite) (Eukaryotes > Animals > Insects > other Insecta)
Projected from a reference pathway through KEGG orthologs, so not all of it need apply to this organism.
Class: Metabolism > Carbohydrate metabolism

## GDP-Man biosynthesis, Man => GDP-Man (module M01015, complete in this genome)
(1) D-Mannose => D-Mannose 6-phosphate. ATP + D-Mannose <=> ADP + D-Mannose 6-phosphate (R01326, EC 2.7.1.1). Catalysed by hexokinase: 110830394, Hex-A (110840758).
(2) D-Mannose 6-phosphate <=> D-Mannose 1-phosphate (R01818, EC 5.4.2.8). Catalysed by phosphomannomutase: Pmm2 (110832831).
(3) D-Mannose 1-phosphate => GDP-mannose. GTP + D-Mannose 1-phosphate <=> Diphosphate + GDP-mannose (R00885, EC 2.7.7.13). Catalysed by mannose-1-phosphate guanylyltransferase: Gmppb (110830433), Gmppa (110828351).

## GDP-L-Fuc biosynthesis, GDP-Man => GDP-L-Fuc (module M01016, complete in this genome)
(1) GDP-mannose => GDP-4-dehydro-6-deoxy-D-mannose. GDP-mannose <=> GDP-4-dehydro-6-deoxy-D-mannose + H2O (R00888, EC 4.2.1.47). Catalysed by GDPmannose 4,6-dehydratase: 110834694.
(2) GDP-4-dehydro-6-deoxy-D-mannose => GDP-L-fucose. GDP-L-fucose + NADP+ <=> GDP-4-dehydro-6-deoxy-D-mannose + NADPH + H+ (R05692, EC 1.1.1.271). Catalysed by GDP-L-fucose synthase: Gmer (110832931).

## Further reactions
D-Fructose 6-phosphate <=> D-Mannose 6-phosphate. D-Mannose 6-phosphate <=> D-Fructose 6-phosphate (R00772, EC 5.3.1.8). Catalysed by mannose-6-phosphate isomerase: Mpi (110834003).
D-Fructose => D-Fructose 6-phosphate. ATP + D-Fructose <=> ADP + D-Fructose 6-phosphate (R00760, EC 2.7.1.1). Catalysed by hexokinase: 110830394, Hex-A.
D-Fructose 6-phosphate => D-Fructose 1,6-bisphosphate. ATP + D-Fructose 6-phosphate <=> ADP + D-Fructose 1,6-bisphosphate (R00756, EC 2.7.1.11). Catalysed by 6-phosphofructokinase 1: Pfk (110833963).
D-Fructose 1,6-bisphosphate => D-Fructose 6-phosphate. D-Fructose 1,6-bisphosphate + H2O <=> D-Fructose 6-phosphate + Orthophosphate (R00762, EC 3.1.3.11). Catalysed by fructose-1,6-bisphosphatase I: fbp (110830959).
D-Fructose 1,6-bisphosphate <=> D-Glyceraldehyde 3-phosphate. D-Fructose 1,6-bisphosphate <=> Glycerone phosphate + D-Glyceraldehyde 3-phosphate (R01068, EC 4.1.2.13). Catalysed by fructose-bisphosphate aldolase, class I: Ald1 (110838875).
D-Glyceraldehyde 3-phosphate <=> Glycerone phosphate (R01015, EC 5.3.1.1). Catalysed by triosephosphate isomerase (TIM): Tpi (110834872).
beta-D-Fructose 2,6-bisphosphate => D-Fructose 6-phosphate. beta-D-Fructose 2,6-bisphosphate + H2O <=> D-Fructose 6-phosphate + Orthophosphate (R00763, EC 3.1.3.46). Catalysed by 6-phosphofructo-2-kinase / fructose-2,6-biphosphatase 3: 110827275; 6-phosphofructo-2-kinase / fructose-2,6-biphosphatase 2: Pfrx (110838639).
D-Fructose 1-phosphate <=> Glycerone phosphate + D-Glyceraldehyde (R02568, EC 4.1.2.13). Catalysed by fructose-bisphosphate aldolase, class I: Ald1.
beta-D-Fructose 2,6-bisphosphate => beta-D-Fructose 6-phosphate. beta-D-Fructose 2,6-bisphosphate + H2O <=> beta-D-Fructose 6-phosphate + Orthophosphate (R02731, EC 3.1.3.46). Catalysed by 6-phosphofructo-2-kinase / fructose-2,6-biphosphatase 3: 110827275.
D-Sorbitol <=> D-Fructose. D-Sorbitol + NAD+ <=> D-Fructose + NADH + H+ (R00875, EC 1.1.1.14). Catalysed by L-iditol 2-dehydrogenase: 110830894.
D-Sorbitol <=> alpha-D-Glucose. D-Sorbitol + NADP+ <=> alpha-D-Glucose + NADPH + H+ (R01787, EC 1.1.1.21). Catalysed by aldehyde reductase: 110840010, 110828519.
L-Fuconate => 2-Dehydro-3-deoxy-L-fuconate. L-Fuconate <=> 2-Dehydro-3-deoxy-L-fuconate + H2O (R03688, EC 4.2.1.68). Catalysed by L-fuconate dehydratase: 110829104.

## Modules complete in this genome
GDP-L-Fuc biosynthesis, GDP-Man => GDP-L-Fuc (M01016)
GDP-Man biosynthesis, Man => GDP-Man (M01015)
GDP-Man biosynthesis, Fru-6P => GDP-Man (M01000)
